Plant polysaccharide degradation in Lactobacillus suebicus DSM 5007 KCTC 3549
Subsystem of AGORA2 Lactobacillus suebicus DSM 5007 KCTC 3549, a genome-scale metabolic model of Lactobacillus suebicus DSM 5007 KCTC 3549, version 2.01. It holds 4 reactions and 2 genes.
Reactions are grouped by the subsystem they have in other AGORA2 strains.

reaction | equation | compartment | EC | gene rule | PMID
a-galactosidase (melibiose) | Water + Melibiose → D-Galactose + D-glucose | cytoplasm | 3.2.1.22 | GSK_RS09030 | -
a-galactosidase (stachyose) | Water + Stachyose ⇌ D-Galactose + Raffinose | cytoplasm | 3.2.1.22 | GSK_RS09030 | -
Raffinose galactohydrolase | Water + Raffinose → D-Galactose + Sucrose | cytoplasm | 3.2.1.22 | GSK_RS09030 | -
sucrose hydrolyzing enzyme | Water + Sucrose → D-Fructose + D-glucose | cytoplasm | 3.2.1.26 | GSK_RS11795 | -